Organism: Erigeron canadensis
Source: MapMan bin assignment (PLAZA 5.0)

Genes assigned to this bin (1):
- ECA247G1665

MapMan bin: Protein translocation > chloroplast > thylakoid membrane SRP insertion system > SRP43-SRP54 transit complex > component cpSRP54
Identifier: 23.1.7.3.2
Parent bin: Protein translocation > chloroplast > thylakoid membrane SRP insertion system > SRP43-SRP54 transit complex
